Glycerolipid metabolism in Aptenodytes forsteri

Class: Lipid metabolism. Proteins placed by automatic annotation (unreviewed entries).

Member: diacylglycerol kinase (ATP) (EC 2.7.1.107). Genes: AS27_03674 (A0A087QV12)
  a 1,2-diacyl-sn-glycerol + ATP = a 1,2-diacyl-sn-glycero-3-phosphate + ADP + H(+) [RHEA:10272]
  1,2-di-(9Z-octadecenoyl)-sn-glycerol + ATP = 1,2-di-(9Z-octadecenoyl)-sn-glycero-3-phosphate + ADP + H(+) [RHEA:40327]
Member: diacylglycerol kinase (ATP) (EC 2.7.1.107); acylglycerol kinase (EC 2.7.1.94); ceramide kinase (EC 2.7.1.138). Genes: AS27_12470 (A0A087RJH7)
  a 1,2-diacyl-sn-glycerol + ATP = a 1,2-diacyl-sn-glycero-3-phosphate + ADP + H(+) [RHEA:10272]
  1,2-di-(9Z-octadecenoyl)-sn-glycerol + ATP = 1,2-di-(9Z-octadecenoyl)-sn-glycero-3-phosphate + ADP + H(+) [RHEA:40327]
  a monoacylglycerol + ATP = a monoacyl-sn-glycero-3-phosphate + ADP + H(+) [RHEA:19293]
  a 1-acyl-sn-glycerol + ATP = a 1-acyl-sn-glycero-3-phosphate + ADP + H(+) [RHEA:33747]
  1-(5Z,8Z,11Z,14Z-eicosatetraenoyl)-sn-glycerol + ATP = 1-(5Z,8Z,11Z,14Z-eicosatetraenoyl)-sn-glycero-3-phosphate + ADP + H(+) [RHEA:43328]
  a 2-acylglycerol + ATP = a 2-acyl-sn-glycerol 3-phosphate + ADP + H(+) [RHEA:39847]
  an N-acylsphing-4-enine + ATP = an N-acylsphing-4-enine 1-phosphate + ADP + H(+) [RHEA:17929]
  1-(9Z-octadecenoyl)-sn-glycerol + ATP = 1-(9Z-octadecenoyl)-sn-glycero-3-phosphate + ADP + H(+) [RHEA:41079]
  1-hexadecanoyl-sn-glycerol + ATP = 1-hexadecanoyl-sn-glycero-3-phosphate + ADP + H(+) [RHEA:43308]
  N-(hexanoyl)sphing-4-enine + ATP = N-hexanoylsphing-4-enine 1-phosphate + ADP + H(+) [RHEA:43312]
  2-(5Z,8Z,11Z,14Z-eicosatetraenoyl)-glycerol + ATP = 2-(5Z,8Z,11Z,14Z-eicosatetraenoyl)-sn-glycero-3-phosphate + ADP + H(+) [RHEA:43316]
Member: diacylglycerol kinase (ATP) (EC 2.7.1.107). Genes: AS27_02980 (A0A087RI88)
  a 1,2-diacyl-sn-glycerol + ATP = a 1,2-diacyl-sn-glycero-3-phosphate + ADP + H(+) [RHEA:10272]
  1,2-di-(9Z-octadecenoyl)-sn-glycerol + ATP = 1,2-di-(9Z-octadecenoyl)-sn-glycero-3-phosphate + ADP + H(+) [RHEA:40327]
  1-octadecanoyl-2-(9Z,12Z)-octadecadienoyl-sn-glycerol + ATP = 1-octadecanoyl-2-(9Z,12Z-octadecadienoyl)-sn-glycero-3-phosphate + ADP + H(+) [RHEA:40339]
  1-hexadecanoyl-2-(5Z,8Z,11Z,14Z-eicosatetraenoyl)-sn-glycerol + ATP = 1-hexadecanoyl-2-(5Z,8Z,11Z,14Z-eicosatetraenoyl)-sn-glycero-3-phosphate + ADP + H(+) [RHEA:40335]
  1-eicosanoyl-2-(5Z,8Z,11Z,14Z)-eicosatetraenoyl-sn-glycerol + ATP = 1-eicosanoyl-2-(5Z,8Z,11Z,14Z)-eicosatetraenoyl-sn-glycero-3-phosphate + ADP + H(+) [RHEA:40331]
  1,2-di-(5Z,8Z,11Z,14Z)-eicosatetraenoyl-sn-glycerol + ATP = 1,2-di-(5Z,8Z,11Z,14Z)-eicosatetraenoyl-sn-glycero-3-phosphate + ADP + H(+) [RHEA:40351]
  1,2-di-(9Z,12Z-octadecadienoyl)-sn-glycerol + ATP = 1,2-di-(9Z,12Z-octadecadienoyl)-sn-glycero-3-phosphate + ADP + H(+) [RHEA:40355]
Member: diacylglycerol kinase (ATP) (EC 2.7.1.107). Genes: AS27_07716 (A0A087RBU9), AS27_10667 (A0A087RCC7)
  1,2-di-(9Z-octadecenoyl)-sn-glycerol + ATP = 1,2-di-(9Z-octadecenoyl)-sn-glycero-3-phosphate + ADP + H(+) [RHEA:40327]
  a 1,2-diacyl-sn-glycerol + ATP = a 1,2-diacyl-sn-glycero-3-phosphate + ADP + H(+) [RHEA:10272]
Member: diacylglycerol kinase (ATP) (EC 2.7.1.107). Genes: AS27_12465 (A0A087RJH2)
  1,2-di-(9Z-octadecenoyl)-sn-glycerol + ATP = 1,2-di-(9Z-octadecenoyl)-sn-glycero-3-phosphate + ADP + H(+) [RHEA:40327]
  a 1,2-diacyl-sn-glycerol + ATP = a 1,2-diacyl-sn-glycero-3-phosphate + ADP + H(+) [RHEA:10272]
  1-octadecanoyl-2-(5Z,8Z,11Z,14Z-eicosatetraenoyl)-sn-glycerol + ATP = 1-octadecanoyl-2-(5Z,8Z,11Z,14Z-eicosatetraenoyl)-sn-glycero-3-phosphate + ADP + H(+) [RHEA:40323]
Member: diacylglycerol kinase (ATP) (EC 2.7.1.107); alkylglycerol kinase (EC 2.7.1.93). Genes: AS27_03554 (A0A087RD84)
  1,2-di-(9Z-octadecenoyl)-sn-glycerol + ATP = 1,2-di-(9Z-octadecenoyl)-sn-glycero-3-phosphate + ADP + H(+) [RHEA:40327]
  a 1,2-diacyl-sn-glycerol + ATP = a 1,2-diacyl-sn-glycero-3-phosphate + ADP + H(+) [RHEA:10272]
  1-octadecanoyl-2-(5Z,8Z,11Z,14Z-eicosatetraenoyl)-sn-glycerol + ATP = 1-octadecanoyl-2-(5Z,8Z,11Z,14Z-eicosatetraenoyl)-sn-glycero-3-phosphate + ADP + H(+) [RHEA:40323]
  1-O-hexadecyl-sn-glycerol + ATP = 1-O-hexadecyl-sn-glycero-3-phosphate + ADP + H(+) [RHEA:41672]
  a 1-O-alkyl-sn-glycerol + ATP = a 1-O-alkyl-sn-glycero-3-phosphate + ADP + H(+) [RHEA:16937]
  1-O-hexadecyl-2-acetyl-sn-glycerol + ATP = 1-O-hexadecyl-2-acetyl-sn-glycero-3-phosphate + ADP + H(+) [RHEA:41676]
  1-O-alkyl-2-acyl-sn-glycerol + ATP = 1-O-alkyl-2-acyl-sn-glycero-3-phosphate + ADP + H(+) [RHEA:44072]
Member: diacylglycerol kinase (ATP) (EC 2.7.1.107). Genes: AS27_08264 (A0A087R5G3), AS27_13277 (A0A087RBN8)
  1,2-di-(9Z-octadecenoyl)-sn-glycerol + ATP = 1,2-di-(9Z-octadecenoyl)-sn-glycero-3-phosphate + ADP + H(+) [RHEA:40327]
  a 1,2-diacyl-sn-glycerol + ATP = a 1,2-diacyl-sn-glycero-3-phosphate + ADP + H(+) [RHEA:10272]
  1-octadecanoyl-2-(5Z,8Z,11Z,14Z-eicosatetraenoyl)-sn-glycerol + ATP = 1-octadecanoyl-2-(5Z,8Z,11Z,14Z-eicosatetraenoyl)-sn-glycero-3-phosphate + ADP + H(+) [RHEA:40323]
  1,2-didecanoyl-sn-glycerol + ATP = 1,2-didecanoyl-sn-glycero-3-phosphate + ADP + H(+) [RHEA:43428]
Member: diacylglycerol kinase (ATP) (EC 2.7.1.107); alkylglycerol kinase (EC 2.7.1.93). Genes: AS27_02284 (A0A087QYM3)
  1,2-di-(9Z-octadecenoyl)-sn-glycerol + ATP = 1,2-di-(9Z-octadecenoyl)-sn-glycero-3-phosphate + ADP + H(+) [RHEA:40327]
  a 1,2-diacyl-sn-glycerol + ATP = a 1,2-diacyl-sn-glycero-3-phosphate + ADP + H(+) [RHEA:10272]
  1-octadecanoyl-2-(5Z,8Z,11Z,14Z-eicosatetraenoyl)-sn-glycerol + ATP = 1-octadecanoyl-2-(5Z,8Z,11Z,14Z-eicosatetraenoyl)-sn-glycero-3-phosphate + ADP + H(+) [RHEA:40323]
  1,2-didecanoyl-sn-glycerol + ATP = 1,2-didecanoyl-sn-glycero-3-phosphate + ADP + H(+) [RHEA:43428]
  1-O-hexadecyl-2-acetyl-sn-glycerol + ATP = 1-O-hexadecyl-2-acetyl-sn-glycero-3-phosphate + ADP + H(+) [RHEA:41676]
  1-O-alkyl-2-acyl-sn-glycerol + ATP = 1-O-alkyl-2-acyl-sn-glycero-3-phosphate + ADP + H(+) [RHEA:44072]
  1-O-hexadecyl-sn-glycerol + ATP = 1-O-hexadecyl-sn-glycero-3-phosphate + ADP + H(+) [RHEA:41672]
  a 1-O-alkyl-sn-glycerol + ATP = a 1-O-alkyl-sn-glycero-3-phosphate + ADP + H(+) [RHEA:16937]
  1-O-hexadecyl-2-(5Z,8Z,11Z,14Z-eicosatetraenoyl)-sn-glycerol + ATP = 1-O-hexadecyl-2-(5Z,8Z,11Z,14Z-eicosatetraenoyl)-sn-glycero-3-phosphate + ADP + H(+) [RHEA:40403]
  1-hexadecanoyl-2-(9Z-octadecenoyl)-sn-glycerol + ATP = 1-hexadecanoyl-2-(9Z-octadecenoyl)-sn-glycero-3-phosphate + ADP + H(+) [RHEA:43416]
  1-O-hexadecyl-2-(9Z-octadecenoyl)-sn-glycerol + ATP = 1-O-hexadecyl-2-(9Z-octadecenoyl)-sn-glycero-3-phosphate + ADP + H(+) [RHEA:40407]
  1-eicosanoyl-2-(5Z,8Z,11Z,14Z)-eicosatetraenoyl-sn-glycerol + ATP = 1-eicosanoyl-2-(5Z,8Z,11Z,14Z)-eicosatetraenoyl-sn-glycero-3-phosphate + ADP + H(+) [RHEA:40331]
  1-hexadecanoyl-2-(5Z,8Z,11Z,14Z-eicosatetraenoyl)-sn-glycerol + ATP = 1-hexadecanoyl-2-(5Z,8Z,11Z,14Z-eicosatetraenoyl)-sn-glycero-3-phosphate + ADP + H(+) [RHEA:40335]
  1,2-di-(5Z,8Z,11Z,14Z)-eicosatetraenoyl-sn-glycerol + ATP = 1,2-di-(5Z,8Z,11Z,14Z)-eicosatetraenoyl-sn-glycero-3-phosphate + ADP + H(+) [RHEA:40351]
  1-octadecanoyl-2-(4Z,7Z,10Z,13Z,16Z,19Z-docosahexaenoyl)-sn-glycerol + ATP = 1-octadecanoyl-2-(4Z,7Z,10Z,13Z,16Z,19Z-docosahexaenoyl)-sn-glycero-3-phosphate + ADP + H(+) [RHEA:40359]
  1,2-ditetradecanoyl-sn-glycerol + ATP = 1,2-ditetradecanoyl-sn-glycero-3-phosphate + ADP + H(+) [RHEA:43444]
  1-octadecanoyl-2-(9Z-octadecenoyl)-sn-glycerol + ATP = 1-octadecanoyl-2-(9Z-octadecenoyl)-sn-glycero-3-phosphate + ADP + H(+) [RHEA:43424]
  1-(9Z-octadecenoyl)-2-hexadecanoyl-sn-glycerol + ATP = 1-(9Z)-octadecenoyl-2-hexadecanoyl-sn-glycero-3-phosphate + ADP + H(+) [RHEA:43420]
